Protoporphyrin-IX biosynthesis in Pontibacter mangrovi

Class: Porphyrin-containing compound metabolism. Proteins placed by automatic annotation (unreviewed entries).

Sub-pathway: 5-aminolevulinate from L-glutamyl-tRNA(Glu)
Step 1 of 2: glutamyl-tRNA reductase (EC 1.2.1.70). Genes: hemA (FJM65_16855, A0A501VZ76), hemA (FJM65_02745, A0A501W9J9)
  (S)-4-amino-5-oxopentanoate + tRNA(Glu) + NADP(+) = L-glutamyl-tRNA(Glu) + NADPH + H(+) [RHEA:12344]
Step 2 of 2: glutamate-1-semialdehyde 2,1-aminomutase (EC 5.4.3.8). Genes: hemL (FJM65_02125, A0A501WCE3)
  (S)-4-amino-5-oxopentanoate = 5-aminolevulinate [RHEA:14265]

Sub-pathway: coproporphyrinogen-III from 5-aminolevulinate
Step 1 of 4: porphobilinogen synthase (EC 4.2.1.24). Genes: hemB (FJM65_20275, A0A501VW31)
  2 5-aminolevulinate = porphobilinogen + 2 H2O + H(+) [RHEA:24064]
Step 4 of 4: uroporphyrinogen decarboxylase (EC 4.1.1.37). Genes: hemE (FJM65_17420, A0A501W3G7)
  uroporphyrinogen III + 4 H(+) = coproporphyrinogen III + 4 CO2 [RHEA:19865]

Sub-pathway: protoporphyrinogen-IX from coproporphyrinogen-III (AdoMet route)
Step 1 of 1: coproporphyrinogen dehydrogenase (EC 1.3.98.3). Genes: hemN (FJM65_15440, A0A501W4J1)
  coproporphyrinogen III + 2 S-adenosyl-L-methionine = protoporphyrinogen IX + 2 5'-deoxyadenosine + 2 L-methionine + 2 CO2 [RHEA:15425]

Sub-pathway: protoporphyrin-IX from protoporphyrinogen-IX
Step 1 of 1. Genes: FJM65_15445 (A0A501W324)
  protoporphyrinogen IX + 3 A = protoporphyrin IX + 3 AH2 [RHEA:62000]
